# Protein modification > phosphorylation > protein serine/threonine phosphatase superfamily > PPP Fe-Zn-dependent phosphatase families > PP2A-class  phosphatase complexes > regulatory component B1

Organism: Digitaria exilis
Source: MapMan bin assignment (PLAZA 5.0)

Genes assigned to this bin (18):
Dexi2A01G0024710 Dexi2B01G0008900 Dexi2B01G0023440 Dexi3A01G0013150 Dexi3A01G0016930 Dexi3B01G0013420 Dexi3B01G0017350 Dexi5A01G0004470 Dexi5A01G0023620 Dexi5B01G0004580 Dexi5B01G0023810 Dexi6A01G0002220 Dexi6B01G0002090 Dexi7A01G0010470 Dexi7B01G0011300 Dexi9A01G0001400 Dexi9A01G0013330 Dexi9B01G0015180

Identifier: 18.4.25.1.2.3
Parent bin: Protein modification > phosphorylation > protein serine/threonine phosphatase superfamily > PPP Fe-Zn-dependent phosphatase families > PP2A-class  phosphatase complexes
